Organism: Trochodendron aralioides
Source: MapMan bin assignment (PLAZA 5.0)

Genes assigned to this bin (35):
TAR369G0001, TAR369G0744, TAR376G0657, TAR604G0001, TAR624G0536, TAR625G1557, TAR626G0049, TAR626G0100, TAR626G0564, TAR626G0682, TAR626G1361, TAR626G1536, TAR627G0031, TAR627G0062, TAR627G0126, TAR627G0217, TAR627G0355, TAR627G0520, TAR627G0532, TAR627G0680, TAR627G0976, TAR627G1047, TAR627G1132, TAR627G1169, TAR627G1179,
TAR629G0279, TAR629G0523, TAR629G0732, TAR629G2163, TAR629G3193, TAR629G3268, TAR636G0848, TAR636G1886, TAR636G2377, TAR647G0001

MapMan bin: Protein modification > phosphorylation > TKL protein kinase superfamily > G-Lectin protein kinase families > protein kinase (SD-1)
Identifier: 18.4.1.24.1
Parent bin: Protein modification > phosphorylation > TKL protein kinase superfamily > G-Lectin protein kinase families
